Organism: Moraxella lacunata. Proteins placed by automatic annotation (unreviewed entries).

Member: phosphatidylglycerol--prolipoprotein diacylglyceryl transferase (EC 2.5.1.145). Genes: lgt (NCTC7911_01691, A0A1V4GZP7)
  L-cysteinyl-[prolipoprotein] + a 1,2-diacyl-sn-glycero-3-phospho-(1'-sn-glycerol) = an S-1,2-diacyl-sn-glyceryl-L-cysteinyl-[prolipoprotein] + sn-glycerol 1-phosphate + H(+) [RHEA:56712]

Pathway: lipoprotein biosynthesis (diacylglyceryl transfer) (protein modification) in Moraxella lacunata.
